Dimethylallyl diphosphate biosynthesis in Oryza meridionalis

Class: Isoprenoid biosynthesis. Proteins placed by automatic annotation (unreviewed entries).

Other members. Genes: OMERI05G14310 (A0A0E0DRE0), OMERI07G14680 (A0A0E0ECS8)
